Folate biosynthesis - Hahella chejuensis
KEGG pathway hch00790
Organism: Hahella chejuensis (Prokaryotes > Bacteria > other Gammaproteobacteria > Hahella)
The steps and any description are KEGG's general ones. This genome's genes are matched to them by orthology.
Class: Metabolism > Metabolism of cofactors and vitamins

Tetrahydrofolate biosynthesis, GTP => THF (module M00126, complete in this genome)
1) GTP => Formamidopyrimidine nucleoside triphosphate. GTP + H2O <=> Formamidopyrimidine nucleoside triphosphate (R00428, EC 3.5.4.16). Catalysed by GTP cyclohydrolase IA: folE (HCH_00527); GTP cyclohydrolase IB: HCH_01706.
2) Formamidopyrimidine nucleoside triphosphate => 2,5-Diaminopyrimidine nucleoside triphosphate. Formamidopyrimidine nucleoside triphosphate + H2O <=> 2,5-Diaminopyrimidine nucleoside triphosphate + Formate (R05046, EC 3.5.4.16). Catalysed by GTP cyclohydrolase IA: folE; GTP cyclohydrolase IB: HCH_01706.
3) 2,5-Diaminopyrimidine nucleoside triphosphate <=> 2,5-Diamino-6-(5'-triphosphoryl-3',4'-trihydroxy-2'-oxopentyl)-amino-4-oxopyrimidine (R05048, EC 3.5.4.16). Catalysed by GTP cyclohydrolase IA: folE; GTP cyclohydrolase IB: HCH_01706.
4) 2,5-Diamino-6-(5'-triphosphoryl-3',4'-trihydroxy-2'-oxopentyl)-amino-4-oxopyrimidine => 7,8-Dihydroneopterin 3'-triphosphate. 7,8-Dihydroneopterin 3'-triphosphate + H2O <=> 2,5-Diamino-6-(5'-triphosphoryl-3',4'-trihydroxy-2'-oxopentyl)-amino-4-oxopyrimidine (R04639, EC 3.5.4.16). Catalysed by GTP cyclohydrolase IA: folE; GTP cyclohydrolase IB: HCH_01706.
5) 7,8-Dihydroneopterin 3'-triphosphate => Dihydroneopterin phosphate. Reaction R04638. No gene is listed for this step.
6) Dihydroneopterin phosphate => 7,8-Dihydroneopterin. Reaction R04621. No gene is listed for this step.
- Alternative to steps 5-6: 7,8-Dihydroneopterin 3'-triphosphate => 7,8-Dihydroneopterin. 7,8-Dihydroneopterin 3'-triphosphate + 3 H2O <=> 7,8-Dihydroneopterin + 3 Orthophosphate (R04620, EC 3.1.3.1). Catalysed by alkaline phosphatase: HCH_05826; alkaline phosphatase D: HCH_01191, HCH_04851.
7) 7,8-Dihydroneopterin => 6-(Hydroxymethyl)-7,8-dihydropterin. 7,8-Dihydroneopterin <=> Glycolaldehyde + 6-(Hydroxymethyl)-7,8-dihydropterin (R03504, EC 4.1.2.25). Catalysed by 7,8-dihydroneopterin aldolase/epimerase/oxygenase: folB (HCH_06268).
8) 6-(Hydroxymethyl)-7,8-dihydropterin => 6-Hydroxymethyl-7,8-dihydropterin diphosphate. ATP + 6-(Hydroxymethyl)-7,8-dihydropterin <=> AMP + 6-Hydroxymethyl-7,8-dihydropterin diphosphate (R03503, EC 2.7.6.3). Catalysed by 2-amino-4-hydroxy-6-hydroxymethyldihydropteridine diphosphokinase: folK1 (HCH_06263), folK2 (HCH_06267).
9) From the product of step 7: 6-(Hydroxymethyl)-7,8-dihydropterin => Dihydropteroate. 6-(Hydroxymethyl)-7,8-dihydropterin + 4-Aminobenzoate <=> Dihydropteroate + H2O (R03066, EC 2.5.1.15). Catalysed by dihydropteroate synthase: folP (HCH_01233).
10) From the product of step 8: 6-Hydroxymethyl-7,8-dihydropterin diphosphate => Dihydropteroate. 6-Hydroxymethyl-7,8-dihydropterin diphosphate + 4-Aminobenzoate <=> Diphosphate + Dihydropteroate (R03067, EC 2.5.1.15). Catalysed by dihydropteroate synthase: folP.
11) Dihydropteroate => Dihydrofolate. ATP + Dihydropteroate + L-Glutamate <=> ADP + Orthophosphate + Dihydrofolate (R02237, EC 6.3.2.12, 6.3.2.17). Catalysed by dihydrofolate synthase / folylpolyglutamate synthase: folC (HCH_02439).
12) Dihydrofolate <=> Tetrahydrofolate. Tetrahydrofolate + NAD+ <=> Dihydrofolate + NADH + H+ (R00936, EC 1.5.1.3). Catalysed by dihydrofolate reductase: HCH_05856; dihydromonapterin reductase / dihydrofolate reductase: HCH_00526. Alternatively: Tetrahydrofolate + NADP+ <=> Dihydrofolate + NADPH + H+ (R00939, EC 1.5.1.3). Catalysed by dihydrofolate reductase: HCH_05856; dihydromonapterin reductase / dihydrofolate reductase: HCH_00526.

Molybdenum cofactor biosynthesis, GTP => molybdenum cofactor (module M00880, complete in this genome)
1) GTP => (8S)-3',8-Cyclo-7,8-dihydroguanosine 5'-triphosphate. GTP + S-Adenosyl-L-methionine + Reduced acceptor <=> (8S)-3',8-Cyclo-7,8-dihydroguanosine 5'-triphosphate + 5'-Deoxyadenosine + L-Methionine + Acceptor (R09394, EC 4.1.99.22). Catalysed by GTP 3',8-cyclase: HCH_05868, moaA (HCH_03988).
2) (8S)-3',8-Cyclo-7,8-dihydroguanosine 5'-triphosphate => Precursor Z. (8S)-3',8-Cyclo-7,8-dihydroguanosine 5'-triphosphate + H2O <=> Precursor Z + Diphosphate (R11372, EC 4.6.1.17). Catalysed by cyclic pyranopterin monophosphate synthase: moaC (HCH_05870).
3) Precursor Z => Molybdopterin. Precursor Z + 2 Thiocarboxy-[sulfur-carrier protein] <=> Molybdopterin + 2 Sulfur-carrier protein (R09395, EC 2.8.1.12). Catalysed by molybdopterin synthase catalytic subunit: HCH_05229.
4) Molybdopterin => Adenylated molybdopterin. ATP + Molybdopterin <=> Diphosphate + Adenylated molybdopterin (R09726, EC 2.7.7.75). Catalysed by molybdopterin adenylyltransferase: HCH_04900.
5) Adenylated molybdopterin => Molybdoenzyme molybdenum cofactor. Adenylated molybdopterin + Molybdate <=> Molybdoenzyme molybdenum cofactor + AMP + H2O (R09735, EC 2.10.1.1). Catalysed by molybdopterin molybdotransferase: HCH_04899.

PreQ1 biosynthesis, GTP => 7-Aminomethyl-7-deazaguanine (module M00988, partly present)
1) GTP => Formamidopyrimidine nucleoside triphosphate. Reaction R00428 (folE, HCH_01706), as in step 1 of module M00126.
2) Formamidopyrimidine nucleoside triphosphate => 2,5-Diaminopyrimidine nucleoside triphosphate. Reaction R05046 (folE, HCH_01706), as in step 2 of module M00126.
3) 2,5-Diaminopyrimidine nucleoside triphosphate => 2,5-Diamino-6-(5'-triphosphoryl-3',4'-trihydroxy-2'-oxopentyl)-amino-4-oxopyrimidine. Reaction R05048 (folE, HCH_01706), as in step 3 of module M00126.
4) 2,5-Diamino-6-(5'-triphosphoryl-3',4'-trihydroxy-2'-oxopentyl)-amino-4-oxopyrimidine => 7,8-Dihydroneopterin 3'-triphosphate. Reaction R04639 (folE, HCH_01706), as in step 4 of module M00126.
5) 7,8-Dihydroneopterin 3'-triphosphate => 6-Carboxy-5,6,7,8-tetrahydropterin. Reaction R09959. No gene is listed for this step.
6) 6-Carboxy-5,6,7,8-tetrahydropterin => 7-Carboxy-7-carbaguanine. 6-Carboxy-5,6,7,8-tetrahydropterin <=> 7-Carboxy-7-carbaguanine + Ammonia (R10002, EC 4.3.99.3). Catalysed by 7-carboxy-7-deazaguanine synthase: HCH_06643.
7) 7-Carboxy-7-carbaguanine => 7-Cyano-7-carbaguanine. 2 ATP + Ammonia + 7-Carboxy-7-carbaguanine <=> 2 AMP + 2 Diphosphate + 7-Cyano-7-carbaguanine (R09978, EC 6.3.4.20). Catalysed by 7-cyano-7-deazaguanine synthase: HCH_06642.
8) 7-Cyano-7-carbaguanine => 7-Aminomethyl-7-carbaguanine. 7-Aminomethyl-7-carbaguanine + 2 NADP+ <=> 7-Cyano-7-carbaguanine + 2 NADPH + 2 H+ (R07605, EC 1.7.1.13). Catalysed by 7-cyano-7-deazaguanine reductase: HCH_04489.

Further reactions
- GTP => 2,5-Diamino-6-(5-phospho-D-ribosylamino)pyrimidin-4(3H)-one. GTP + 4 H2O <=> Formate + 2,5-Diamino-6-(5-phospho-D-ribosylamino)pyrimidin-4(3H)-one + 2 Orthophosphate (R00425, EC 3.5.4.25). Catalysed by GTP cyclohydrolase II: HCH_05867; 3,4-dihydroxy 2-butanone 4-phosphate synthase / GTP cyclohydrolase II: HCH_05955.
- 7,8-Dihydroneopterin => 7,8-Dihydroxanthopterin. 7,8-Dihydroneopterin + Oxygen <=> 7,8-Dihydroxanthopterin + Formate + Glycolaldehyde (R11037, EC 1.13.11.81). Catalysed by 7,8-dihydroneopterin aldolase/epimerase/oxygenase: folB.
- 7,8-Dihydroneopterin <=> 7,8-Dihydromonapterin (R11073, EC 5.1.99.8). Catalysed by 7,8-dihydroneopterin aldolase/epimerase/oxygenase: folB.
- 7,8-Dihydromonapterin => 5,6,7,8-Tetrahydromonapterin. 5,6,7,8-Tetrahydromonapterin + NADP+ <=> 7,8-Dihydromonapterin + NADPH + H+ (R11019, EC 1.5.1.50). Catalysed by dihydromonapterin reductase / dihydrofolate reductase: HCH_00526.
- Dihydrofolate <=> Folate. Dihydrofolate + NAD+ <=> Folate + NADH + H+ (R02235, EC 1.5.1.3). Catalysed by dihydrofolate reductase: HCH_05856.
- Folate => Tetrahydrofolate. Tetrahydrofolate + 2 NAD+ <=> Folate + 2 NADH + 2 H+ (R00937, EC 1.5.1.3). Catalysed by dihydrofolate reductase: HCH_05856.
- Tetrahydrofolate <=> THF-L-glutamate. ATP + Tetrahydrofolate + L-Glutamate <=> ADP + Orthophosphate + THF-L-glutamate (R00942, EC 6.3.2.17). Catalysed by dihydrofolate synthase / folylpolyglutamate synthase: folC.
- Folate => Tetrahydrofolate. Tetrahydrofolate + 2 NADP+ <=> Folate + 2 NADPH + 2 H+ (R00940, EC 1.5.1.3). Catalysed by dihydrofolate reductase: HCH_05856.
- Dihydrofolate <=> Folate. Dihydrofolate + NADP+ <=> Folate + NADPH + H+ (R02236, EC 1.5.1.3). Catalysed by dihydrofolate reductase: HCH_05856.
- Tetrahydrobiopterin => 4a-Hydroxytetrahydrobiopterin. L-Phenylalanine + Tetrahydrobiopterin + Oxygen <=> L-Tyrosine + 4a-Hydroxytetrahydrobiopterin (R07211, EC 1.14.16.1). Catalysed by phenylalanine-4-hydroxylase: phhA (HCH_00956).
- 4a-Hydroxytetrahydrobiopterin => Dihydrobiopterin. 4a-Hydroxytetrahydrobiopterin <=> Dihydrobiopterin + H2O (R04734, EC 4.2.1.96). Catalysed by 4a-hydroxytetrahydrobiopterin dehydratase: HCH_04986.
- 7,8-Dihydrobiopterin => Tetrahydrobiopterin. Tetrahydrobiopterin + NADP+ <=> 7,8-Dihydrobiopterin + NADPH + H+ (R11765, EC 1.5.1.3). Catalysed by dihydrofolate reductase: HCH_05856.
- Molybdoenzyme molybdenum cofactor => Guanylyl molybdenum cofactor. Molybdoenzyme molybdenum cofactor + GTP <=> Guanylyl molybdenum cofactor + Diphosphate (R11581, EC 2.7.7.77). Catalysed by molybdenum cofactor guanylyltransferase: HCH_05228.
- Molybdoenzyme molybdenum cofactor => Cytidylyl molybdenum cofactor. Molybdoenzyme molybdenum cofactor + CTP <=> Cytidylyl molybdenum cofactor + Diphosphate (R11582, EC 2.7.7.76). Catalysed by molybdenum cofactor cytidylyltransferase: HCH_05035.
- Chorismate => 4-Amino-4-deoxychorismate. Chorismate + L-Glutamine <=> 4-Amino-4-deoxychorismate + L-Glutamate (R01716, EC 2.6.1.85). Catalysed by para-aminobenzoate synthetase component I: pabB (HCH_02662).
- 4-Amino-4-deoxychorismate => 4-Aminobenzoate. 4-Amino-4-deoxychorismate <=> 4-Aminobenzoate + Pyruvate (R05553, EC 4.1.3.38). Catalysed by 4-amino-4-deoxychorismate lyase: pabC (HCH_02146).
- THF-polyglutamate <=> THF-polyglutamate. ATP + THF-polyglutamate(n) + L-Glutamate <=> ADP + Orthophosphate + THF-polyglutamate(n+1) (R04241, EC 6.3.2.17). Catalysed by dihydrofolate synthase / folylpolyglutamate synthase: folC.

Modules complete in this genome
- Tetrahydrofolate biosynthesis, GTP => THF (M00126)
- Molybdenum cofactor biosynthesis, GTP => molybdenum cofactor (M00880)
